Organism: Gallus gallus

Inferred computationally, by protein orthology, from the curated human pathway; names of forms and residue numbers follow that pathway's proteins.

Steps:

1. GTP-binding activates eEF2
EEF2 {dipthamide at 715} + GTP → eEF2:GTP
Takes place in: cytosol
Where:
  eEF2:GTP = complex of EEF2 {dipthamide at 715}, GTP
PMID: 8407925

Genes (1): EEF2

These steps make up the pathway: Peptide chain elongation
Reactome R-GGA-156902

Part of: Eukaryotic Translation Elongation

PMID: 12297040